Phospholipid metabolism in Desulfarculus baarsii DSM 2075

Class: Lipid metabolism. Proteins placed by automatic annotation (unreviewed entries).

Member: acyl phosphate:glycerol-3-phosphate acyltransferase (EC 2.3.1.275). Genes: plsY (Deba_1079, E1QIM4)
  an acyl phosphate + sn-glycerol 3-phosphate = a 1-acyl-sn-glycero-3-phosphate + phosphate [RHEA:34075]
Member: phosphate acyltransferase (EC 2.3.1.274). Genes: plsX (Deba_2392, E1QJL1)
  a fatty acyl-[ACP] + phosphate = an acyl phosphate + holo-[ACP] [RHEA:42292]
